UMP biosynthesis via de novo pathway in Nesterenkonia sphaerica

Class: Pyrimidine metabolism. Proteins placed by automatic annotation (unreviewed entries).

Sub-pathway: (S)-dihydroorotate from bicarbonate
Step 1 of 3: carbamoyl-phosphate synthase (glutamine-hydrolyzing) (EC 6.3.5.5); glutaminase (EC 3.5.1.2). Genes: carA (FEF27_02045, A0A5R9AMN1)
  hydrogencarbonate + L-glutamine + 2 ATP + H2O = carbamoyl phosphate + L-glutamate + 2 ADP + phosphate + 2 H(+) [RHEA:18633]
  L-glutamine + H2O = L-glutamate + NH4(+) [RHEA:15889]
Step 1 of 3: carbamoyl-phosphate synthase (glutamine-hydrolyzing) (EC 6.3.5.5); carbamoyl-phosphate synthase (ammonia) (EC 6.3.4.16). Genes: carB (FEF27_02050, A0A5R9AN19)
  hydrogencarbonate + L-glutamine + 2 ATP + H2O = carbamoyl phosphate + L-glutamate + 2 ADP + phosphate + 2 H(+) [RHEA:18633]
  hydrogencarbonate + NH4(+) + 2 ATP = carbamoyl phosphate + 2 ADP + phosphate + 2 H(+) [RHEA:18029]
Step 2 of 3: aspartate carbamoyltransferase (EC 2.1.3.2). Genes: pyrB (FEF27_02030, A0A5R9AL26)
  carbamoyl phosphate + L-aspartate = N-carbamoyl-L-aspartate + phosphate + H(+) [RHEA:20013]
Step 3 of 3: dihydroorotase (EC 3.5.2.3). Genes: pyrC (FEF27_02035, A0A5R9AKR6)
  (S)-dihydroorotate + H2O = N-carbamoyl-L-aspartate + H(+) [RHEA:24296]

Sub-pathway: orotate from (S)-dihydroorotate (quinone route)
Step 1 of 1: dihydroorotate dehydrogenase (quinone) (EC 1.3.5.2). Genes: pyrD (FEF27_01905, A0A5R9AL78)
  (S)-dihydroorotate + a quinone = orotate + a quinol [RHEA:30187]

Sub-pathway: UMP from orotate
Step 1 of 2: orotate phosphoribosyltransferase (EC 2.4.2.10). Genes: pyrE (FEF27_09240, A0A5R9A740)
  orotidine 5'-phosphate + diphosphate = orotate + 5-phospho-alpha-D-ribose 1-diphosphate [RHEA:10380]
Step 2 of 2: orotidine-5'-phosphate decarboxylase (EC 4.1.1.23). Genes: pyrF (FEF27_02055, A0A5R9ANC7)
  orotidine 5'-phosphate + H(+) = UMP + CO2 [RHEA:11596]
